Ral guanine nucleotide dissociation stimulator (RAS guanyl-releasing protein 2, RASGRP2, UniProt A6N9I4)

Organism: Bos taurus

Function:
Functions as a calcium- and DAG-regulated nucleotide exchange factor specifically activating Rap through the exchange of bound GDP for GTP. May also activates other GTPases such as RRAS, RRAS2, NRAS, KRAS but not HRAS. Functions in aggregation of platelets and adhesion of T-lymphocytes and neutrophils probably through inside-out integrin activation. May function in the muscarinic acetylcholine receptor M1/CHRM1 signaling pathway.

Regulation:
GTPase HRas activates (+) Ral guanine nucleotide dissociation stimulator
Ral guanine nucleotide dissociation stimulator activates (+) Ras-related protein Ral-A